Organism: Sinomicrobium pectinilyticum. Proteins placed by automatic annotation (unreviewed entries).

Member: lipid IVA 3-deoxy-D-manno-octulosonic acid transferase (EC 2.4.99.12). Genes: ED312_08115 (A0A3N0EM16)
  lipid IVA (E. coli) + CMP-3-deoxy-beta-D-manno-octulosonate = alpha-Kdo-(2->6)-lipid IVA (E. coli) + CMP + H(+) [RHEA:28066]

Pathway: LPS core biosynthesis (bacterial outer membrane biogenesis) in Sinomicrobium pectinilyticum.
